# Flagellar assembly - Candidatus Methylopumilus rimovensis
KEGG pathway mrk02040
Organism: Candidatus Methylopumilus rimovensis (Prokaryotes > Bacteria > Betaproteobacteria > Methylopumilus)
Projected from a reference pathway through KEGG orthologs, so not all of it need apply to this organism.
Only part of this genome's gene assignments is listed here.
Class: Cellular Processes > Cell motility

Genes
- rpoD (FIT61_01020): RNA polymerase primary sigma factor [K03086]
- rpoN (FIT61_06230): RNA polymerase sigma-54 factor [K03092]
